Organism: Prunus avium
Source: SweetcherryCyc enzyme list, placed on PMN pathways by enzyme name (computationally predicted pathway/genome database)

Steps:
1. acrolein + NADPH + H+ <=> allyl alcohol + NADP+ (EC 1.1.1.54)
   enzyme: acrolein aldehyde reductase, encoded by PAV_SC0000955.1_G010.1.MK, PAV_SC0000955.1_G050.1.MK, PAV_SC0000955.1_G070.1.MK, PAV_SC0000955.1_G080.1.MK, PAV_SC0001280.1_G010.1.MK, PAV_SC0001280.1_G020.1.MK
2. acrolein + NADPH + H+ => 1-propanal + NADP+ (EC 1.3.1)
   no enzyme is linked to this step in the database
3. H+ + methylglyoxal + NADPH => hydroxyacetone + NADP+ (EC 1.1.1.21)
   enzyme: methylglyoxal reductase, encoded by PAV_SC0000675.1_G660.1.BR, PAV_SC0000700.1_G430.1.MK, PAV_SC0000926.1_G180.1.BR, PAV_SC0000955.1_G010.1.MK, PAV_SC0000955.1_G050.1.MK, PAV_SC0000955.1_G070.1.MK, PAV_SC0000955.1_G080.1.MK, PAV_SC0001280.1_G010.1.MK, PAV_SC0001280.1_G020.1.MK, PAV_SC0001778.1_G010.1.BR, PAV_SC0002271.1_G330.1.MK
4. (Z)-3-hexanal + NADPH + H+ => (Z)-hex-3-en-ol + NADP+ (EC 1.1.1)
   enzyme: cis-3-hexenal reducatase, encoded by PAV_SC0000700.1_G430.1.MK, PAV_SC0001778.1_G010.1.BR, PAV_SC0002271.1_G330.1.MK
5. (E)-2-hexenal + NADPH + H+ => (E)-2-hexenol + NADP+ (EC 1.1.1.2)
   enzyme: trans-2-hexenal reductase, encoded by PAV_SC0000675.1_G660.1.BR, PAV_SC0000700.1_G430.1.MK, PAV_SC0000926.1_G180.1.BR, PAV_SC0000955.1_G010.1.MK, PAV_SC0000955.1_G050.1.MK, PAV_SC0000955.1_G070.1.MK, PAV_SC0000955.1_G080.1.MK, PAV_SC0001280.1_G010.1.MK, PAV_SC0001280.1_G020.1.MK, PAV_SC0001778.1_G010.1.BR, PAV_SC0002271.1_G330.1.MK
6. (E)-2-pentenal + NADPH + H+ => (E)-2-pentenol + NADP+ (EC 1.1.1)
   enzyme: trans-2-pentenal reductase, encoded by PAV_SC0000675.1_G660.1.BR, PAV_SC0000700.1_G430.1.MK, PAV_SC0000926.1_G180.1.BR, PAV_SC0000955.1_G010.1.MK, PAV_SC0000955.1_G050.1.MK, PAV_SC0000955.1_G070.1.MK, PAV_SC0000955.1_G080.1.MK, PAV_SC0001280.1_G010.1.MK, PAV_SC0001280.1_G020.1.MK, PAV_SC0001778.1_G010.1.BR, PAV_SC0002271.1_G330.1.MK
7. trans-4-hexen-3-one + NADPH + H+ => hexan-3-one + NADP+ (EC 1.3.1)
   no enzyme is linked to this step in the database
8. pent-1-en-3-one + NADPH + H+ => 1-pentan-3-one + NADP+ (EC 1.3.1)
   no enzyme is linked to this step in the database
9. but-1-en-3-one + NADPH + H+ => butan-2-one + NADP+ (EC 1.3.1)
   no enzyme is linked to this step in the database
10. (Z)-but-2-enal + NADPH + H+ => 1-butanal + NADP+ (EC 1.3.1)
   no enzyme is linked to this step in the database

Genes (11): PAV_SC0000955.1_G010.1.MK, PAV_SC0000955.1_G050.1.MK, PAV_SC0000955.1_G070.1.MK, PAV_SC0000955.1_G080.1.MK, PAV_SC0001280.1_G010.1.MK, PAV_SC0001280.1_G020.1.MK, PAV_SC0000675.1_G660.1.BR, PAV_SC0000700.1_G430.1.MK, PAV_SC0000926.1_G180.1.BR, PAV_SC0001778.1_G010.1.BR, PAV_SC0002271.1_G330.1.MK

The pathway described above is: detoxification of reactive carbonyls in chloroplasts

Identifier: PWY-6786
Synonyms: detoxification of small reactive electrophile species in chloroplasts
Pathway class: Metabolic Clusters; Detoxification
Linked pathways: (Z)-3-hexanal -> lipid peroxidation; (E)-2-pentenal -> lipid peroxidation; pent-1-en-3-one -> lipid peroxidation; (E)-2-hexenal -> lipd peroxidation; trans-4-hexen-3-one -> lipid peroxidation; but-1-en-3-one -> lipid peroxidation; (Z)-but-2-enal -> lipid peroxidation; acrolein -> lipid peroxidation
Evidence in the reference record: author statement, experimental
References: PMID 21169366, 19616008

Summary (from the reference record of this pathway):
General Background Oxidative stress in plants often occurs in response to biotic and abiotic stresses. The reactive oxygen species that form under oxidative stress can damage numerous biomolecules, including proteins and lipids. The chloroplast, an organelle often subject to oxidative stress, contains a high proportion of linolenic and linoleic acids in its membrane. When these prevalent fatty acids undergo lipid peroxidation, a variety of short-chain carbonyls may be formed. A subset of these, α,β-unsaturated carbonyls, such as acrolein are known to cause damage to cells and tissues. In chloroplasts, this damage can threaten to disrupt to vital process of photosynthesis [PMID 18538576, 19578873, 12694595]. Therefore, several mechnisms for detoxifying these reactive carbonyl compounds are present in chloroplasts [PMID 21169366]. Glutathione-S-transferase (GST)-based modification of toxic compounds is one robust system that is supported by high levels of glutathione in the chloroplast. But, there is evidence that compounds such as acrolein reduce the rate of photosynthesis when glutathione needed for detoxification in not available to allow the function of several Calvin cycle enzymes [PMID 19578873]. The NADPH-dependent set of reactions depicted in this metabolic cluster provide another means for reducing the toxicity of reactive eletrophilic carbonyl compounds in the chloroplast [PMID 21169366, 19616008]. Similar pathways for detoxification are likely to exist in the mitochondria and cytosol, but, they will be carried out by a set of related enzymes present in those compartments [PMID 21169366]. About This Pathway Two different type of enzymatic activities that can be used to minimize the threat posed by reactive carbonyl compounds are shown in this metabolic cluster. AOR acts to reduce the the unsaturated bond on α,β-unsaturated carbonyls, leading to the production of saturated ketones and aldehydes. Although the action of this enzyme is important, it cannot detoxify the whole assortment of reactive carbonyl compounds on its own. First, it does not show strong activity against α,β-unsaturated carbonyls that have more than 5 carbons. Second, the saturated aldehydes produced by AOR can also be dangerous to the plant. Therefore, additional enzymes with over-lapping substrate specificities, namely, a chloroplastic aldo-keto reductase and chloroplastic aldehyde reductase contribute to the protection of this organelle by reducing the carbonyl groups on toxic compounds to yield the corresponding alcohols [PMID 21169366, 19616008].
